# GRMZM2G017470 targets (part 1 of 2)

Organism: Zea mays
Source: PlantRegMap
Method: promoter scan with the factor's binding motif, no further support

Genes with the motif in their promoter (2418):
AC152495.1_FG002, AC152495.1_FG010, AC155496.2_FG009, AC184857.2_FG006, AC185130.2_FG004, AC185605.3_FG003, AC186653.4_FG005, AC188134.2_FG011, AC188831.3_FG005, AC190485.1_FG004, AC190587.3_FG005, AC190589.2_FG002, AC190665.3_FG006, AC190743.3_FG012, AC190757.3_FG001, AC190771.2_FG003, AC191048.2_FG006, AC191362.3_FG002, AC191410.4_FG004, AC191526.3_FG004, AC193745.3_FG003, AC194174.3_FG003, AC194272.3_FG003, AC194428.3_FG007, AC194457.3_FG001,
AC194481.3_FG002, AC194591.2_FG005, AC194856.3_FG002, AC194856.3_FG007, AC194977.2_FG004, AC195135.3_FG002, AC195174.2_FG007, AC195587.4_FG004, AC195785.3_FG004, AC195957.3_FG003, AC196105.3_FG002, AC197118.3_FG005, AC197555.3_FG008, AC197699.3_FG006, AC197705.4_FG004, AC197909.3_FG002, AC198418.3_FG005, AC198700.2_FG004, AC198721.3_FG002, AC198871.3_FG002, AC198982.3_FG006, AC199526.5_FG002, AC199571.3_FG003, AC200298.4_FG001, AC200884.4_FG002,
AC201891.3_FG001, AC201977.3_FG005, AC202959.3_FG001, AC203260.3_FG003, AC203332.3_FG001, AC203956.3_FG004, AC203985.4_FG005, AC203986.3_FG013, AC204088.3_FG010, AC204351.3_FG004, AC204868.3_FG004, AC205057.3_FG004, AC205175.3_FG002, AC205326.3_FG002, AC205496.3_FG002, AC205558.3_FG002, AC206165.3_FG009, AC206285.3_FG003, AC206610.4_FG005, AC206768.3_FG006, AC207019.3_FG003, AC208110.2_FG005, AC208110.2_FG007, AC208327.4_FG003, AC208411.3_FG013,
AC208422.3_FG001, AC208422.3_FG002, AC208724.3_FG001, AC209015.3_FG004, AC209093.3_FG006, AC209460.3_FG002, AC209629.2_FG003, AC209831.3_FG003, AC210154.3_FG003, AC210741.4_FG008, AC211479.3_FG007, AC211891.4_FG003, AC212103.3_FG002, AC212394.4_FG006, AC212449.4_FG002, AC212449.4_FG004, AC212449.4_FG006, AC212451.4_FG009, AC212570.3_FG006, AC212728.3_FG001, AC213463.3_FG007, AC213884.3_FG001, AC214137.3_FG003, AC214771.3_FG003, AC214791.2_FG002,
AC215260.3_FG001, AC215302.3_FG001, AC215690.3_FG002, AC216247.3_FG004, AC217050.4_FG001, AC217358.3_FG011, AC217499.3_FG001, AC217811.3_FG003, AC217887.3_FG005, AC217889.3_FG002, AC217896.2_FG001, AC217901.3_FG004, AC226230.2_FG001, AC226545.2_FG003, AC230011.2_FG001, AC231180.2_FG006, AC233871.1_FG003, AC233882.1_FG005, AC233893.1_FG002, AC233901.1_FG004, AC233966.1_FG001, AC234148.1_FG001, AC234149.1_FG001, AC234149.1_FG002, AC234166.1_FG002,
AC234175.1_FG010, AC234203.1_FG009, AC234524.1_FG005, AC235534.1_FG007, AC235544.1_FG004, AO2, CNR3, CNR7, dhar2, GRMZM2G000127, GRMZM2G000254, GRMZM2G000292, GRMZM2G000353, GRMZM2G000592, GRMZM2G000615, GRMZM2G000645, GRMZM2G000650, GRMZM2G000801, GRMZM2G001079, GRMZM2G001160, GRMZM2G001180, GRMZM2G001191, GRMZM2G001304, GRMZM2G001334, GRMZM2G001405,
GRMZM2G001500, GRMZM2G001750, GRMZM2G001845, GRMZM2G001875, GRMZM2G001918, GRMZM2G002034, GRMZM2G002104, GRMZM2G002124, GRMZM2G002548, GRMZM2G002646, GRMZM2G002699, GRMZM2G002818, GRMZM2G002874, GRMZM2G003124, GRMZM2G003182, GRMZM2G003307, GRMZM2G003342, GRMZM2G003853, GRMZM2G004041, GRMZM2G004054, GRMZM2G004131, GRMZM2G004191, GRMZM2G004349, GRMZM2G004487, GRMZM2G004531,
GRMZM2G004880, GRMZM2G004959, GRMZM2G004997, GRMZM2G005170, GRMZM2G005195, GRMZM2G005278, GRMZM2G005284, GRMZM2G005350, GRMZM2G005643, GRMZM2G005737, GRMZM2G005815, GRMZM2G005849, GRMZM2G005947, GRMZM2G005996, GRMZM2G006069, GRMZM2G006121, GRMZM2G006234, GRMZM2G006424, GRMZM2G006428, GRMZM2G006468, GRMZM2G006565, GRMZM2G006763, GRMZM2G006871, GRMZM2G006884, GRMZM2G007372,
GRMZM2G007384, GRMZM2G007633, GRMZM2G007675, GRMZM2G007681, GRMZM2G007791, GRMZM2G007915, GRMZM2G008242, GRMZM2G008259, GRMZM2G008326, GRMZM2G008406, GRMZM2G008649, GRMZM2G009009, GRMZM2G009032, GRMZM2G009326, GRMZM2G009464, GRMZM2G009727, GRMZM2G009849, GRMZM2G009968, GRMZM2G010176, GRMZM2G010439, GRMZM2G010637, GRMZM2G011269, GRMZM2G011456, GRMZM2G011553, GRMZM2G011562,
GRMZM2G011624, GRMZM2G011915, GRMZM2G012088, GRMZM2G012140, GRMZM2G012174, GRMZM2G012178, GRMZM2G012209, GRMZM2G012340, GRMZM2G012498, GRMZM2G012601, GRMZM2G012904, GRMZM2G012942, GRMZM2G012970, GRMZM2G013114, GRMZM2G013191, GRMZM2G013430, GRMZM2G013461, GRMZM2G013471, GRMZM2G013546, GRMZM2G013811, GRMZM2G013848, GRMZM2G013890, GRMZM2G013987, GRMZM2G014005, GRMZM2G014091,
GRMZM2G014366, GRMZM2G014720, GRMZM2G014729, GRMZM2G015080, GRMZM2G015200, GRMZM2G015280, GRMZM2G015324, GRMZM2G015355, GRMZM2G015502, GRMZM2G015534, GRMZM2G015596, GRMZM2G015599, GRMZM2G015708, GRMZM2G015989, GRMZM2G016097, GRMZM2G016189, GRMZM2G016275, GRMZM2G016362, GRMZM2G016480, GRMZM2G016511, GRMZM2G016558, GRMZM2G016677, GRMZM2G016928, GRMZM2G016958, GRMZM2G017077,
GRMZM2G017145, GRMZM2G017257, GRMZM2G017329, GRMZM2G017421, GRMZM2G017532, GRMZM2G017634, GRMZM2G017666, GRMZM2G017815, GRMZM2G017941, GRMZM2G018020, GRMZM2G018108, GRMZM2G018416, GRMZM2G018436, GRMZM2G018508, GRMZM2G018707, GRMZM2G018716, GRMZM2G018756, GRMZM2G018775, GRMZM2G018923, GRMZM2G018974, GRMZM2G018984, GRMZM2G019166, GRMZM2G019173, GRMZM2G019284, GRMZM2G019358,
GRMZM2G019771, GRMZM2G019866, GRMZM2G019898, GRMZM2G019971, GRMZM2G019991, GRMZM2G020100, GRMZM2G020187, GRMZM2G020329, GRMZM2G020388, GRMZM2G020450, GRMZM2G020606, GRMZM2G020912, GRMZM2G021299, GRMZM2G021319, GRMZM2G021459, GRMZM2G021605, GRMZM2G021822, GRMZM2G021865, GRMZM2G022130, GRMZM2G022440, GRMZM2G022651, GRMZM2G022659, GRMZM2G022730, GRMZM2G022837, GRMZM2G022841,
GRMZM2G022931, GRMZM2G022934, GRMZM2G023392, GRMZM2G023401, GRMZM2G023625, GRMZM2G023667, GRMZM2G023748, GRMZM2G023786, GRMZM2G023836, GRMZM2G023863, GRMZM2G023906, GRMZM2G024054, GRMZM2G024444, GRMZM2G024668, GRMZM2G024738, GRMZM2G024865, GRMZM2G025024, GRMZM2G025109, GRMZM2G025157, GRMZM2G025370, GRMZM2G025640, GRMZM2G025648, GRMZM2G025854, GRMZM2G025870, GRMZM2G025992,
GRMZM2G026043, GRMZM2G026095, GRMZM2G026216, GRMZM2G026490, GRMZM2G026523, GRMZM2G026532, GRMZM2G026793, GRMZM2G026833, GRMZM2G026868, GRMZM2G026881, GRMZM2G026884, GRMZM2G026991, GRMZM2G027193, GRMZM2G027272, GRMZM2G027311, GRMZM2G027331, GRMZM2G027333, GRMZM2G027351, GRMZM2G027392, GRMZM2G027955, GRMZM2G028039, GRMZM2G028086, GRMZM2G028190, GRMZM2G028266, GRMZM2G028286,
GRMZM2G028452, GRMZM2G028604, GRMZM2G028774, GRMZM2G028905, GRMZM2G029027, GRMZM2G029270, GRMZM2G029486, GRMZM2G029527, GRMZM2G029531, GRMZM2G029722, GRMZM2G029756, GRMZM2G029856, GRMZM2G029912, GRMZM2G029956, GRMZM2G029979, GRMZM2G030036, GRMZM2G030165, GRMZM2G030531, GRMZM2G030556, GRMZM2G030583, GRMZM2G030596, GRMZM2G030768, GRMZM2G030805, GRMZM2G030850, GRMZM2G031028,
GRMZM2G031125, GRMZM2G031364, GRMZM2G031496, GRMZM2G031501, GRMZM2G031560, GRMZM2G031624, GRMZM2G031802, GRMZM2G031893, GRMZM2G031904, GRMZM2G031938, GRMZM2G032003, GRMZM2G032071, GRMZM2G032143, GRMZM2G032218, GRMZM2G032244, GRMZM2G032409, GRMZM2G032551, GRMZM2G033029, GRMZM2G033117, GRMZM2G033656, GRMZM2G033694, GRMZM2G034015, GRMZM2G034229, GRMZM2G034313, GRMZM2G034385,
GRMZM2G034598, GRMZM2G034623, GRMZM2G034647, GRMZM2G034855, GRMZM2G035068, GRMZM2G035098, GRMZM2G035168, GRMZM2G035276, GRMZM2G035476, GRMZM2G035477, GRMZM2G035482, GRMZM2G035526, GRMZM2G035552, GRMZM2G035636, GRMZM2G035661, GRMZM2G035948, GRMZM2G036257, GRMZM2G036464, GRMZM2G036619, GRMZM2G036629, GRMZM2G036764, GRMZM2G036905, GRMZM2G036980, GRMZM2G037146, GRMZM2G037150,
GRMZM2G037209, GRMZM2G037926, GRMZM2G038217, GRMZM2G038338, GRMZM2G038833, GRMZM2G038928, GRMZM2G039016, GRMZM2G039251, GRMZM2G039345, GRMZM2G039408, GRMZM2G039586, GRMZM2G039588, GRMZM2G039600, GRMZM2G039630, GRMZM2G039811, GRMZM2G039824, GRMZM2G039826, GRMZM2G039841, GRMZM2G039889, GRMZM2G040182, GRMZM2G040387, GRMZM2G040511, GRMZM2G040638, GRMZM2G040642, GRMZM2G040706,
GRMZM2G040965, GRMZM2G040975, GRMZM2G041159, GRMZM2G041238, GRMZM2G041247, GRMZM2G041328, GRMZM2G041381, GRMZM2G041472, GRMZM2G041729, GRMZM2G041765, GRMZM2G041809, GRMZM2G041839, GRMZM2G041961, GRMZM2G041963, GRMZM2G042074, GRMZM2G042084, GRMZM2G042179, GRMZM2G042479, GRMZM2G042598, GRMZM2G042612, GRMZM2G042615, GRMZM2G042636, GRMZM2G042662, GRMZM2G042981, GRMZM2G043141,
GRMZM2G043182, GRMZM2G043238, GRMZM2G043294, GRMZM2G043295, GRMZM2G043301, GRMZM2G043461, GRMZM2G043695, GRMZM2G044044, GRMZM2G044132, GRMZM2G044348, GRMZM2G044503, GRMZM2G044771, GRMZM2G045030, GRMZM2G045109, GRMZM2G045128, GRMZM2G045135, GRMZM2G045226, GRMZM2G045239, GRMZM2G045268, GRMZM2G045303, GRMZM2G045650, GRMZM2G045688, GRMZM2G045704, GRMZM2G045854, GRMZM2G045973,
GRMZM2G045979, GRMZM2G046011, GRMZM2G046058, GRMZM2G046231, GRMZM2G046537, GRMZM2G046618, GRMZM2G046622, GRMZM2G046679, GRMZM2G046733, GRMZM2G046849, GRMZM2G047055, GRMZM2G047139, GRMZM2G047187, GRMZM2G047255, GRMZM2G047376, GRMZM2G047486, GRMZM2G047941, GRMZM2G048022, GRMZM2G048287, GRMZM2G048435, GRMZM2G048482, GRMZM2G048791, GRMZM2G048912, GRMZM2G049088, GRMZM2G049176,
GRMZM2G049201, GRMZM2G049422, GRMZM2G049536, GRMZM2G049538, GRMZM2G049660, GRMZM2G049661, GRMZM2G049672, GRMZM2G049759, GRMZM2G049785, GRMZM2G049790, GRMZM2G049915, GRMZM2G049930, GRMZM2G050003, GRMZM2G050150, GRMZM2G050485, GRMZM2G050536, GRMZM2G050628, GRMZM2G050641, GRMZM2G050658, GRMZM2G050829, GRMZM2G050925, GRMZM2G050984, GRMZM2G051002, GRMZM2G051197, GRMZM2G051247,
GRMZM2G051327, GRMZM2G051675, GRMZM2G051750, GRMZM2G051917, GRMZM2G052006, GRMZM2G052166, GRMZM2G052423, GRMZM2G052499, GRMZM2G052569, GRMZM2G052619, GRMZM2G052658, GRMZM2G052740, GRMZM2G052875, GRMZM2G053511, GRMZM2G053588, GRMZM2G053690, GRMZM2G053711, GRMZM2G053831, GRMZM2G053833, GRMZM2G053839, GRMZM2G053898, GRMZM2G054050, GRMZM2G054123, GRMZM2G054354, GRMZM2G054522,
GRMZM2G054628, GRMZM2G054658, GRMZM2G054821, GRMZM2G054896, GRMZM2G055052, GRMZM2G055219, GRMZM2G055754, GRMZM2G055789, GRMZM2G055857, GRMZM2G055917, GRMZM2G055970, GRMZM2G055982, GRMZM2G056056, GRMZM2G056143, GRMZM2G056270, GRMZM2G056495, GRMZM2G056547, GRMZM2G056573, GRMZM2G056799, GRMZM2G056916, GRMZM2G056929, GRMZM2G057000, GRMZM2G057084, GRMZM2G057176, GRMZM2G057237,
GRMZM2G057495, GRMZM2G057571, GRMZM2G057694, GRMZM2G057753, GRMZM2G057950, GRMZM2G058120, GRMZM2G058300, GRMZM2G058398, GRMZM2G058441, GRMZM2G058484, GRMZM2G058703, GRMZM2G059052, GRMZM2G059306, GRMZM2G059308, GRMZM2G059565, GRMZM2G059574, GRMZM2G060464, GRMZM2G060567, GRMZM2G060723, GRMZM2G060943, GRMZM2G060993, GRMZM2G061016, GRMZM2G061156, GRMZM2G061230, GRMZM2G061495,
GRMZM2G061922, GRMZM2G061990, GRMZM2G062031, GRMZM2G062076, GRMZM2G062354, GRMZM2G062657, GRMZM2G062752, GRMZM2G063082, GRMZM2G063328, GRMZM2G063473, GRMZM2G063756, GRMZM2G063841, GRMZM2G063880, GRMZM2G064005, GRMZM2G064163, GRMZM2G064168, GRMZM2G064328, GRMZM2G064330, GRMZM2G064386, GRMZM2G064537, GRMZM2G064744, GRMZM2G064799, GRMZM2G064807, GRMZM2G064870, GRMZM2G064885,
GRMZM2G064914, GRMZM2G064938, GRMZM2G064941, GRMZM2G064948, GRMZM2G064993, GRMZM2G065040, GRMZM2G065073, GRMZM2G065125, GRMZM2G065214, GRMZM2G065298, GRMZM2G065669, GRMZM2G065694, GRMZM2G065781, GRMZM2G065888, GRMZM2G066388, GRMZM2G066428, GRMZM2G066480, GRMZM2G066485, GRMZM2G067053, GRMZM2G067122, GRMZM2G067171, GRMZM2G067176, GRMZM2G067303, GRMZM2G067456, GRMZM2G067727,
GRMZM2G067853, GRMZM2G067946, GRMZM2G067964, GRMZM2G067985, GRMZM2G068091, GRMZM2G068149, GRMZM2G068193, GRMZM2G068316, GRMZM2G068566, GRMZM2G068982, GRMZM2G068984, GRMZM2G069082, GRMZM2G069198, GRMZM2G069316, GRMZM2G069382, GRMZM2G069408, GRMZM2G069500, GRMZM2G069737, GRMZM2G070038, GRMZM2G070041, GRMZM2G070075, GRMZM2G070126, GRMZM2G070255, GRMZM2G070284, GRMZM2G070287,
GRMZM2G070360, GRMZM2G070448, GRMZM2G070500, GRMZM2G070521, GRMZM2G070605, GRMZM2G070780, GRMZM2G070931, GRMZM2G071166, GRMZM2G071223, GRMZM2G071518, GRMZM2G071638, GRMZM2G071871, GRMZM2G072174, GRMZM2G072219, GRMZM2G072231, GRMZM2G073192, GRMZM2G073401, GRMZM2G073492, GRMZM2G073942, GRMZM2G074278, GRMZM2G074309, GRMZM2G074317, GRMZM2G074331, GRMZM2G074489, GRMZM2G074648,
GRMZM2G074735, GRMZM2G074850, GRMZM2G075023, GRMZM2G075064, GRMZM2G075229, GRMZM2G075247, GRMZM2G075431, GRMZM2G075472, GRMZM2G075496, GRMZM2G075582, GRMZM2G075619, GRMZM2G075988, GRMZM2G076225, GRMZM2G076499, GRMZM2G076526, GRMZM2G076529, GRMZM2G076537, GRMZM2G076613, GRMZM2G076985, GRMZM2G077106, GRMZM2G077124, GRMZM2G077206, GRMZM2G077259, GRMZM2G077389, GRMZM2G077458,
GRMZM2G077495, GRMZM2G077535, GRMZM2G077991, GRMZM2G078092, GRMZM2G078154, GRMZM2G078238, GRMZM2G078279, GRMZM2G078373, GRMZM2G078382, GRMZM2G078648, GRMZM2G078725, GRMZM2G079031, GRMZM2G079256, GRMZM2G079440, GRMZM2G079547, GRMZM2G079653, GRMZM2G079928, GRMZM2G080247, GRMZM2G080355, GRMZM2G080390, GRMZM2G080650, GRMZM2G080871, GRMZM2G080891, GRMZM2G080959, GRMZM2G081102,
GRMZM2G081173, GRMZM2G081188, GRMZM2G081263, GRMZM2G081380, GRMZM2G081464, GRMZM2G081541, GRMZM2G081622, GRMZM2G081682, GRMZM2G081829, GRMZM2G082343, GRMZM2G082365, GRMZM2G082544, GRMZM2G082564, GRMZM2G082653, GRMZM2G082745, GRMZM2G082906, GRMZM2G083111, GRMZM2G083128, GRMZM2G083130, GRMZM2G083346, GRMZM2G083738, GRMZM2G083755, GRMZM2G083875, GRMZM2G084046, GRMZM2G084062,
GRMZM2G084173, GRMZM2G084457, GRMZM2G084525, GRMZM2G084729, GRMZM2G084940, GRMZM2G085078, GRMZM2G085116, GRMZM2G085361, GRMZM2G085381, GRMZM2G085582, GRMZM2G085691, GRMZM2G085849, GRMZM2G085854, GRMZM2G085960, GRMZM2G086052, GRMZM2G086072, GRMZM2G086190, GRMZM2G086497, GRMZM2G086614, GRMZM2G086949, GRMZM2G087032, GRMZM2G087172, GRMZM2G087406, GRMZM2G087413, GRMZM2G087479,
GRMZM2G087552, GRMZM2G087692, GRMZM2G087804, GRMZM2G087955, GRMZM2G088053, GRMZM2G088235, GRMZM2G088261, GRMZM2G088436, GRMZM2G088727, GRMZM2G088778, GRMZM2G088828, GRMZM2G088861, GRMZM2G088974, GRMZM2G089365, GRMZM2G089525, GRMZM2G089598, GRMZM2G090269, GRMZM2G090480, GRMZM2G090493, GRMZM2G090566, GRMZM2G090722, GRMZM2G090868, GRMZM2G090971, GRMZM2G091119, GRMZM2G091358,
GRMZM2G091494, GRMZM2G091527, GRMZM2G091900, GRMZM2G091995, GRMZM2G092101, GRMZM2G092167, GRMZM2G092244, GRMZM2G092517, GRMZM2G092595, GRMZM2G092599, GRMZM2G092666, GRMZM2G092739, GRMZM2G092975, GRMZM2G093096, GRMZM2G093175, GRMZM2G093217, GRMZM2G093574, GRMZM2G093666, GRMZM2G093716, GRMZM2G093744, GRMZM2G093855, GRMZM2G093908, GRMZM2G094072, GRMZM2G094100, GRMZM2G094241,
GRMZM2G094452, GRMZM2G094563, GRMZM2G094935, GRMZM2G094955, GRMZM2G094959, GRMZM2G095043, GRMZM2G095147, GRMZM2G095204, GRMZM2G095244, GRMZM2G095287, GRMZM2G095655, GRMZM2G095695, GRMZM2G095763, GRMZM2G095826, GRMZM2G095851, GRMZM2G095868, GRMZM2G096082, GRMZM2G096086, GRMZM2G096228, GRMZM2G096331, GRMZM2G096422, GRMZM2G096509, GRMZM2G096876, GRMZM2G097364, GRMZM2G097469,
GRMZM2G097573, GRMZM2G097593, GRMZM2G097683, GRMZM2G097726, GRMZM2G097728, GRMZM2G097746, GRMZM2G097820, GRMZM2G097841, GRMZM2G097854, GRMZM2G097898, GRMZM2G097929, GRMZM2G098058, GRMZM2G098076, GRMZM2G098420, GRMZM2G098527, GRMZM2G098859, GRMZM2G099005, GRMZM2G099049, GRMZM2G099160, GRMZM2G099191, GRMZM2G099207, GRMZM2G099278, GRMZM2G099583, GRMZM2G099767, GRMZM2G100060,
GRMZM2G100086, GRMZM2G100225, GRMZM2G100484, GRMZM2G100511, GRMZM2G100524, GRMZM2G100579, GRMZM2G100819, GRMZM2G100946, GRMZM2G101264, GRMZM2G101405, GRMZM2G101515, GRMZM2G101518, GRMZM2G101584, GRMZM2G101711, GRMZM2G101926, GRMZM2G102056, GRMZM2G102494, GRMZM2G102598, GRMZM2G102795, GRMZM2G102838, GRMZM2G102915, GRMZM2G103013, GRMZM2G103245, GRMZM2G103357, GRMZM2G103546,
GRMZM2G103785, GRMZM2G103841, GRMZM2G104024, GRMZM2G104025, GRMZM2G104032, GRMZM2G104088, GRMZM2G104125, GRMZM2G104254, GRMZM2G104258, GRMZM2G104377, GRMZM2G104443, GRMZM2G104481, GRMZM2G104489, GRMZM2G104546, GRMZM2G104610, GRMZM2G104769, GRMZM2G104836, GRMZM2G104854, GRMZM2G105005, GRMZM2G105019, GRMZM2G105283, GRMZM2G105321, GRMZM2G105542, GRMZM2G105598, GRMZM2G105604,
GRMZM2G105608, GRMZM2G105627, GRMZM2G105641, GRMZM2G105750, GRMZM2G105766, GRMZM2G105869, GRMZM2G105922, GRMZM2G106092, GRMZM2G106164, GRMZM2G106250, GRMZM2G106356, GRMZM2G106357, GRMZM2G106531, GRMZM2G106552, GRMZM2G106653, GRMZM2G106730, GRMZM2G106899, GRMZM2G106945, GRMZM2G107065, GRMZM2G107082, GRMZM2G107162, GRMZM2G107163, GRMZM2G107239, GRMZM2G107306, GRMZM2G107336,
GRMZM2G107362, GRMZM2G107499, GRMZM2G107556, GRMZM2G107718, GRMZM2G107945, GRMZM2G108057, GRMZM2G108103, GRMZM2G108272, GRMZM2G108309, GRMZM2G108487, GRMZM2G108600, GRMZM2G108619, GRMZM2G108712, GRMZM2G108767, GRMZM2G108780, GRMZM2G108976, GRMZM2G109299, GRMZM2G109595, GRMZM2G109651, GRMZM2G109668, GRMZM2G109738, GRMZM2G109776, GRMZM2G109843, GRMZM2G110066, GRMZM2G110076,
GRMZM2G110198, GRMZM2G110332, GRMZM2G110369, GRMZM2G110473, GRMZM2G110622, GRMZM2G110731, GRMZM2G110851, GRMZM2G110908, GRMZM2G110993, GRMZM2G111143, GRMZM2G111204, GRMZM2G111214, GRMZM2G111247, GRMZM2G111355, GRMZM2G111593, GRMZM2G111696, GRMZM2G111720, GRMZM2G111917, GRMZM2G111922, GRMZM2G111923, GRMZM2G112015, GRMZM2G112149, GRMZM2G112428, GRMZM2G112488, GRMZM2G112764,
GRMZM2G112798, GRMZM2G112839, GRMZM2G113017, GRMZM2G113036, GRMZM2G113093, GRMZM2G113245, GRMZM2G113370, GRMZM2G113378, GRMZM2G113414, GRMZM2G113603, GRMZM2G113619, GRMZM2G113629, GRMZM2G113631, GRMZM2G113726, GRMZM2G114098, GRMZM2G114119, GRMZM2G114126, GRMZM2G114234, GRMZM2G114255, GRMZM2G114322, GRMZM2G114399, GRMZM2G114513, GRMZM2G114882, GRMZM2G114930, GRMZM2G115013,
GRMZM2G115049, GRMZM2G115260, GRMZM2G115364, GRMZM2G115670, GRMZM2G115772, GRMZM2G115870, GRMZM2G115895, GRMZM2G115901, GRMZM2G115914, GRMZM2G116635, GRMZM2G116714, GRMZM2G116919, GRMZM2G117193, GRMZM2G117207, GRMZM2G117410, GRMZM2G117544, GRMZM2G117619, GRMZM2G117677, GRMZM2G117836, GRMZM2G117851, GRMZM2G118355, GRMZM2G118586, GRMZM2G118637, GRMZM2G119071, GRMZM2G119104,
GRMZM2G119127, GRMZM2G119150, GRMZM2G119248, GRMZM2G119252, GRMZM2G119361, GRMZM2G119483, GRMZM2G119513, GRMZM2G119566, GRMZM2G119720, GRMZM2G119967, GRMZM2G119999, GRMZM2G120047, GRMZM2G120091, GRMZM2G120175, GRMZM2G120463, GRMZM2G120539, GRMZM2G120652, GRMZM2G120833, GRMZM2G120951, GRMZM2G121070, GRMZM2G121166, GRMZM2G121210, GRMZM2G121223, GRMZM2G121308, GRMZM2G121360,
GRMZM2G121458, GRMZM2G121495, GRMZM2G121612, GRMZM2G121992, GRMZM2G121997, GRMZM2G122073, GRMZM2G122199, GRMZM2G122476, GRMZM2G122481, GRMZM2G122706, GRMZM2G122935, GRMZM2G122943, GRMZM2G122983, GRMZM2G123018, GRMZM2G123309, GRMZM2G123314, GRMZM2G123410, GRMZM2G123514, GRMZM2G123537, GRMZM2G123876, GRMZM2G123896, GRMZM2G124207, GRMZM2G124225, GRMZM2G124301, GRMZM2G124638,
GRMZM2G124671, GRMZM2G124785, GRMZM2G124886, GRMZM2G124915, GRMZM2G124965, GRMZM2G125034, GRMZM2G125083, GRMZM2G125162, GRMZM2G125206, GRMZM2G125241, GRMZM2G125352, GRMZM2G125487, GRMZM2G125557, GRMZM2G125635, GRMZM2G125659, GRMZM2G125832, GRMZM2G125935, GRMZM2G125977, GRMZM2G126026, GRMZM2G126062, GRMZM2G126096, GRMZM2G126106, GRMZM2G126218, GRMZM2G126361, GRMZM2G126468

Family: Dof
